Organism: Zea mays CML333
Source: MaizeGDB_E2P2_CML333 E2P2 pathway table (computationally predicted pathway/genome database)

Steps:
1. a 2,3,4-saturated (3R)-3-hydroxyacyl-CoA <=> a 2,3,4-saturated (3S)-3-hydroxyacyl-CoA (EC 5.1.2.3)
   enzyme: 3-hydroxybutyryl-CoA epimerase, encoded by Zm00026ab205780, Zm00026ab239950, Zm00026ab239960, Zm00026ab239970, Zm00026ab288800, Zm00026ab343890
2. a 2,3,4-saturated (3R)-3-hydroxyacyl-CoA => a (2E)-2-enoyl-CoA + H2O (EC 4.2.1.119)
   enzyme: enoyl-CoA hydratase 2, encoded by Zm00026ab047730, Zm00026ab089140, Zm00026ab104060, Zm00026ab159730, Zm00026ab203310, Zm00026ab213810, Zm00026ab256350, Zm00026ab283340, Zm00026ab324990, Zm00026ab376210, Zm00026ab383350, Zm00026ab430840, Zm00026ab436230
3. a (2E,4Z)-2,4-dienoyl-CoA + NADPH + H+ => a (3E)-3-enoyl-CoA + NADP+ (EC 1.3.1.124)
   enzyme: 2,4-dienoyl-CoA reductase [(3E)-enoyl-CoA-producing], encoded by Zm00026ab070750, Zm00026ab433730
4. a (3E)-3-enoyl-CoA <=> a (2E)-2-enoyl-CoA (EC 5.3.3.8)
   enzyme: Delta(3)-Delta(2)-enoyl-CoA isomerase, encoded by Zm00026ab205780, Zm00026ab239950, Zm00026ab239960, Zm00026ab239970, Zm00026ab288800, Zm00026ab296480, Zm00026ab341470, Zm00026ab343890, Zm00026ab364960, Zm00026ab426550, Zm00026ab426580
5. a (2E)-2-enoyl-CoA + H2O <=> a 2,3,4-saturated (3S)-3-hydroxyacyl-CoA (EC 4.2.1.17)
   enzyme: enoyl-CoA hydratase, encoded by Zm00026ab022890, Zm00026ab115890, Zm00026ab115960, Zm00026ab116020, Zm00026ab116060, Zm00026ab116070, Zm00026ab205780, Zm00026ab239950, Zm00026ab239960, Zm00026ab239970, Zm00026ab251740, Zm00026ab251750, Zm00026ab288800, Zm00026ab322240, Zm00026ab343890, Zm00026ab412200
   follows step 2

Genes (36): Zm00026ab205780, Zm00026ab239950, Zm00026ab239960, Zm00026ab239970, Zm00026ab288800, Zm00026ab343890, Zm00026ab047730, Zm00026ab089140, Zm00026ab104060, Zm00026ab159730, Zm00026ab203310, Zm00026ab213810, Zm00026ab256350, Zm00026ab283340, Zm00026ab324990, Zm00026ab376210, Zm00026ab383350, Zm00026ab430840, Zm00026ab436230, Zm00026ab070750, Zm00026ab433730, Zm00026ab296480, Zm00026ab341470, Zm00026ab364960, Zm00026ab426550, Zm00026ab426580, Zm00026ab022890, Zm00026ab115890, Zm00026ab115960, Zm00026ab116020, Zm00026ab116060, Zm00026ab116070, Zm00026ab251740, Zm00026ab251750, Zm00026ab322240, Zm00026ab412200

Pathway name: unsaturated, even numbered fatty acid β-oxidation

Identifier: PWY-5138
Synonyms: fatty acid β-oxidation IV (unsaturated, even number)
Pathway class: Fatty Acid Degradation
Evidence in the reference record: computational

Summary (from the reference record of this pathway):
Some of the most prevalent fatty acids in lipid storage tissues, such as linoleate and α-linolenate, contain cis-double bonds on even-numbered carbons. When such fatty acids are processed by the first enzyme of the core β-oxidation pathway, short-chain acyl-CoA oxidase (see fatty acid β-oxidation II (peroxisome)), they are converted into a (2E,4Z)-2,4-dienoyl-CoA. This intermediate cannot proceed directly through the core β-oxidation pathway, and must be processed via either of two alternative routes. In the first route a (2E,4Z)-2,4-dienoyl-CoA enters the so called reductase/isomerase pathway, which involves the enzymes 2,4-dienoyl-CoA reductase and delta-3, delta2-enoyl-CoA isomerase. In this route the dienoyl-CoA is converted to a (2E)-2-enoyl-CoA, which can be processed further by the core β-oxidation pathway. Alternatively, a (2E,4Z)-2,4-dienoyl-CoA can be converted to a (2Z)-2-enoyl-CoA through one more cycle of core beta-oxidation pathway. A cis-2-enoyl-CoA cannot be completely degraded via the core β-oxidation pathway since its hydratation yields a 2,3,4-saturated (3R)-3-hydroxyacyl-CoA which is not a substrate for ENZRXN-12592. Thus, the D-3-hydroxyacyl-CoA enters the so called epimerase pathway that involves converting a 2,3,4-saturated (3R)-3-hydroxyacyl-CoA to a 2,3,4-saturated (3S)-3-hydroxyacyl-CoA by ENZRXN-12606. Alternatively, this conversion can be performed by two stereo-specific enoyl-CoA hydratases. The L-3-hydroxyacyl-CoA then returns to the core β-oxidation pathway for complete degradation. The ENZRXN-12609 and ENZRXN-12606 activities, together with two enzyme activities also found in the core β-oxidation pathway, namely ENZRXN-12601 (2-enoyl-CoA hydratase I) and ENZRXN-12592, are attributed to a single multifunctional protein (MFP). Studies in Cucumis sativus cotyledon suggested the epimerase pathway is much more effective than the reductase/isomerase pathway [PMID 1879422], whereas studies in Arabidopsis thaliana indicated that both pathways have a similar contribution [PMID 11080293].
